Pathway: Fructose and mannose metabolism - Arsenophonus apicola ArsBeeUS
KEGG pathway aet00051
Organism: Arsenophonus apicola ArsBeeUS (Prokaryotes > Bacteria > Enterobacteria > Arsenophonus)
Genes are placed on KEGG's reference pathway by orthology. The organism may not use every step.
Only part of this genome's gene assignments is listed here.
Class: Metabolism > Carbohydrate metabolism

Reactions
D-Fructose 6-phosphate <=> D-Mannose 6-phosphate. D-Mannose 6-phosphate <=> D-Fructose 6-phosphate (R00772, EC 5.3.1.8). Catalysed by mannose-6-phosphate isomerase: manA (LDL57_07880).
D-Fructose 6-phosphate => D-Fructose 1,6-bisphosphate. ATP + D-Fructose 6-phosphate <=> ADP + D-Fructose 1,6-bisphosphate (R00756, EC 2.7.1.11). Catalysed by 6-phosphofructokinase 1: pfkA (LDL57_00625).
D-Fructose 1,6-bisphosphate => D-Fructose 6-phosphate. D-Fructose 1,6-bisphosphate + H2O <=> D-Fructose 6-phosphate + Orthophosphate (R00762, EC 3.1.3.11). Catalysed by fructose-1,6-bisphosphatase I: fbp (LDL57_01275).
D-Fructose 1,6-bisphosphate <=> D-Glyceraldehyde 3-phosphate. D-Fructose 1,6-bisphosphate <=> Glycerone phosphate + D-Glyceraldehyde 3-phosphate (R01068, EC 4.1.2.13). Catalysed by fructose-bisphosphate aldolase, class II: fbaA (LDL57_03065); fructose-bisphosphate aldolase, class I: fbaB (LDL57_07060).
D-Glyceraldehyde 3-phosphate <=> Glycerone phosphate (R01015, EC 5.3.1.1). Catalysed by triosephosphate isomerase (TIM): tpiA (LDL57_15285).
D-Fructose 1-phosphate <=> Glycerone phosphate + D-Glyceraldehyde (R02568, EC 4.1.2.13). Catalysed by fructose-bisphosphate aldolase, class II: fbaA; fructose-bisphosphate aldolase, class I: fbaB.
D-Fructose 1-phosphate => D-Fructose 1,6-bisphosphate. ATP + D-Fructose 1-phosphate <=> ADP + D-Fructose 1,6-bisphosphate (R13203, EC 2.7.1.56). Catalysed by 1-phosphofructokinase: fruK (LDL57_02155).
D-Fructose => D-Fructose 1-phosphate. Protein N(pi)-phospho-L-histidine + D-Fructose <=> Protein histidine + D-Fructose 1-phosphate (R03232, EC 2.7.1.202). Catalysed by fructose PTS system EIIBC or EIIC component: fruA (LDL57_02150).
D-Mannose => D-Mannose 6-phosphate. Protein N(pi)-phospho-L-histidine + D-Mannose <=> Protein histidine + D-Mannose 6-phosphate (R02630, EC 2.7.1.191). Catalysed by mannose PTS system EIIAB component: manX (LDL57_09035).
D-Mannitol 1-phosphate <=> Mannitol. D-Mannitol 1-phosphate + H2O <=> Mannitol + Orthophosphate (R02167, EC 3.1.3.22). Catalysed by mannitol-1-/sugar-/sorbitol-6-phosphatase: LDL57_04920; mannitol-1-/sugar-/sorbitol-6-/2-deoxyglucose-6-phosphatase: hxpB (LDL57_09180).
